Selenocysteinyl-tRNA(Sec) biosynthesis in Penicillium decumbens

Class: Aminoacyl-tRNA biosynthesis. Proteins placed by automatic annotation (unreviewed entries).

Other members. Genes: PENDEC_c023G01573 (A0A1V6P1N1), PENDEC_c002G02794 (A0A1V6PKW9)
